Organism: Mucilaginibacter corticis. Proteins placed by automatic annotation (unreviewed entries).

Sub-pathway: (S)-malate from fumarate
Step 1 of 1: fumarate hydratase (EC 4.2.1.2). Genes: fumC (FO440_06305, A0A556MV62)
  (S)-malate = fumarate + H2O [RHEA:12460]

Sub-pathway: isocitrate from oxaloacetate
Step 1 of 2: citrate synthase (unknown stereospecificity) (EC 2.3.3.16); citrate (Si)-synthase (EC 2.3.3.1). Genes: FO440_12880 (A0A556MLB6)
  oxaloacetate + acetyl-CoA + H2O = citrate + CoA + H(+) [RHEA:16845]
Step 2 of 2: aconitate hydratase (EC 4.2.1.3). Genes: FO440_08515 (A0A556MWA5)
  citrate = D-threo-isocitrate [RHEA:10336]

Sub-pathway: succinate from succinyl-CoA (ligase route)
Step 1 of 1: succinate--CoA ligase (ADP-forming) (EC 6.2.1.5); succinate--CoA ligase (GDP-forming) (EC 6.2.1.4). Genes: sucC (FO440_21420, A0A556MBZ6), sucD (FO440_19215, A0A556MFD1)
  succinate + ATP + CoA = succinyl-CoA + ADP + phosphate [RHEA:17661]
  GTP + succinate + CoA = succinyl-CoA + GDP + phosphate [RHEA:22120]

Pathway: tricarboxylic acid cycle (carbohydrate metabolism) in Mucilaginibacter corticis.
